Pathway: Caprolactam degradation - Methylocapsa sp. D3K7
KEGG pathway medk00930
Organism: Methylocapsa sp. D3K7 (Prokaryotes > Bacteria > Alphaproteobacteria > Methylocapsa)
Genes are placed on KEGG's reference pathway by orthology. The organism may not use every step.
Class: Metabolism > Xenobiotics biodegradation and metabolism

Reactions:
  5-Carboxy-2-pentenoyl-CoA => (3S)-3-Hydroxyadipyl-CoA. 5-Carboxy-2-pentenoyl-CoA + H2O <=> (3S)-3-Hydroxyadipyl-CoA (R06942, EC 4.2.1.17). Catalysed by 3-hydroxyacyl-CoA dehydrogenase / enoyl-CoA hydratase / 3-hydroxybutyryl-CoA epimerase: QEV83_17260; 3-hydroxyacyl-CoA dehydrogenase / enoyl-CoA hydratase / 3-hydroxybutyryl-CoA epimerase / enoyl-CoA isomerase: fadB (QEV83_07705).
  (3S)-3-Hydroxyadipyl-CoA => 3-Oxoadipyl-CoA. (3S)-3-Hydroxyadipyl-CoA + NAD+ <=> 3-Oxoadipyl-CoA + NADH + H+ (R06941, EC 1.1.1.35). Catalysed by 3-hydroxyacyl-CoA dehydrogenase / enoyl-CoA hydratase / 3-hydroxybutyryl-CoA epimerase: QEV83_17260; 3-hydroxyacyl-CoA dehydrogenase / enoyl-CoA hydratase / 3-hydroxybutyryl-CoA epimerase / enoyl-CoA isomerase: fadB.
  Cyclohexyl isocyanide => N-Cyclohexylformamide. N-Cyclohexylformamide <=> Cyclohexyl isocyanide + H2O (R05771, EC 4.2.1.103). Catalysed by cyclohexyl-isocyanide hydratase: QEV83_14280.
